EMBL GEMs Bosea vaviloviae SD260: Aromatic Compounds Degradation, B Ketoadipate pathway
Organism: Bosea vaviloviae SD260
7 reactions and 7 genes.
The model file names no subsystems; reactions are grouped by the subsystem or pathway that their identifiers have in BiGG, VMH, KEGG or MetaCyc, so a group may be only a fragment of its pathway.

reaction | equation | compartment | EC | gene rule | PMID
4 hydroxybenzoate NADPHoxygen oxidoreductase  3 hydroxylating | 4-Hydroxybenzoate + H+ + Nicotinamide adenine dinucleotide phosphate - reduced + O2 => H2O + Nicotinamide adenine dinucleotide phosphate + 3,4-Dihydroxybenzoate | cytosol | 1.14.13.33 | WP_054208069.1 | -
Protocatechuate 3 4 dioxygenase | O2 + 3,4-Dihydroxybenzoate => 2 H+ + Cis,cis-Butadiene-1,2,4-tricarboxylate | cytosol | 1.13.11.3 | WP_054210423.1 and WP_054210424.1 | -
MUCCY kt | H+ + Cis,cis-Butadiene-1,2,4-tricarboxylate => 4-Carboxymuconolactone | cytosol | 5.5.1.2 | WP_054211620.1 | -
4CMLCL kt | H+ + 4-Carboxymuconolactone => CO2 + 5-Oxo-4,5-dihydrofuran-2-acetate | cytosol | 4.1.1.44 | WP_054211617.1 | -
3-oxoadipate enol-lactone hydrolase | H2O + 5-Oxo-4,5-dihydrofuran-2-acetate => H+ + 3-Oxoadipate | cytosol | 3.1.1.24 | WP_054211618.1 | -
3-oxoadipate CoA-transferase | Succinyl-CoA + 3-Oxoadipate => 3-Oxoadipyl-CoA + Succinate | cytosol | 2.8.3.6 | - | -
Dehydroshikimate dehydratase | 3-Dehydroshikimate => H2O + 3,4-Dihydroxybenzoate | cytosol | 4.2.1.118 | WP_054211490.1 | -

Genes: WP_054211617.1, WP_054208069.1, WP_054211490.1, WP_054211620.1, WP_054211618.1, WP_054210423.1, WP_054210424.1